Pathway: Other glycan degradation - Salinimonas iocasae
KEGG pathway salk00511
Organism: Salinimonas iocasae (Prokaryotes > Bacteria > other Gammaproteobacteria > Salinimonas)
The steps and any description are KEGG's general ones. This genome's genes are matched to them by orthology.
Class: Metabolism > Glycan biosynthesis and metabolism

Genes
- FBQ74_07670: DUF4981 domain-containing protein [K01190; EC 3.2.1.23]
